Pentose phosphate pathway in unclassified Ruminococcaceae (metagenomic species pangenome msp_1216)
Subsystem of Gut microbiome atlas model msp_1216, a genome-scale metabolic model of unclassified Ruminococcaceae (metagenomic species pangenome msp_1216). It holds 9 reactions.
The model file names no subsystems; reactions are grouped by the subsystem or pathway that their identifiers have in BiGG, VMH, KEGG or MetaCyc, so a group may be only a fragment of its pathway.

1. ATP:D-ribose 5-phosphotransferase (rxn00772), EC 2.7.1.15
   ATP + D-Ribose -> ADP + ribose-5-phosphate  (cytosol)

2. ATP:D-ribose-5-phosphate pyrophosphotransferase (rxn00770), EC 2.7.6.1
   ATP + ribose-5-phosphate -> AMP + PRPP  (cytosol)

3. D-Ribose 1,5-phosphomutase (rxn00778), EC 5.4.2.2, 5.4.2.7
   Ribose 1-phosphate <-> ribose-5-phosphate  (cytosol)

4. D-Ribulose-5-phosphate 3-epimerase (rxn01116), EC 5.1.3.1
   D-Ribulose5-phosphate <-> D-Xylulose5-phosphate  (cytosol)

5. ATP:2-dehydro-3-deoxy-D-gluconate 6-phosphotransferase (rxn01123), EC 2.7.1.45
   ATP + 2-keto-3-deoxygluconate -> ADP + 2-Keto-3-deoxy-6-phosphogluconate  (cytosol)

6. 2-dehydro-3-deoxy-D-gluconate-6-phosphate (rxn03884), EC 4.1.2.14
   2-Keto-3-deoxy-6-phosphogluconate <-> Pyruvate + Glyceraldehyde3-phosphate  (cytosol)

7. 2-Deoxy-D-ribose-5-phosphate acetaldehyde-lyase (rxn00784), EC 4.1.2.4
   deoxyribose-5-phosphate <-> Acetaldehyde + Glyceraldehyde3-phosphate  (cytosol)

8. Sedoheptulose-7-phosphate:D-glyceraldehyde-3-phosphate (rxn01200), EC 2.2.1.1
   Glyceraldehyde3-phosphate + Sedoheptulose7-phosphate -> ribose-5-phosphate + D-Xylulose5-phosphate  (cytosol)

9. 2-Deoxy-D-ribose 1-phosphate 1,5-phosphomutase (rxn01986), EC 5.4.2.7
   deoxyribose-1-phosphate <-> deoxyribose-5-phosphate  (cytosol)